Organism: Pseudonocardia broussonetiae. Proteins placed by automatic annotation (unreviewed entries).

Sub-pathway: UDP-alpha-D-glucuronate from UDP-alpha-D-glucose
Step 1 of 1: UDP-glucose 6-dehydrogenase (EC 1.1.1.22). Genes: HOP40_07155 (A0A6M6JFA5), HOP40_15520 (A0A6M6JIQ1), HOP40_15385 (A0A6M6JJC7)
  UDP-alpha-D-glucose + 2 NAD(+) + H2O = UDP-alpha-D-glucuronate + 2 NADH + 3 H(+) [RHEA:23596]

Pathway: UDP-alpha-D-glucuronate biosynthesis (nucleotide-sugar biosynthesis) in Pseudonocardia broussonetiae.
